Organism: Arabidopsis thaliana
Source: MapMan bin assignment (MapMan store resource 532)

Subgroup 1 (4):
FEI1, AT1G78530, AT5G62710, FEI2

Subgroup 2 (3):
ER, ERL1, ERL2

MapMan bin: Protein modification > phosphorylation > TKL protein kinase superfamily > LRR-XIII protein kinase families
Identifier: 18.4.1.13
Parent bin: Protein modification > phosphorylation > TKL protein kinase superfamily
Child terms with annotated genes: Protein modification > phosphorylation > TKL protein kinase superfamily > LRR-XIII protein kinase families > protein kinase (LRR-XIIIa) (4); Protein modification > phosphorylation > TKL protein kinase superfamily > LRR-XIII protein kinase families > protein kinase (LRR-XIIIb) (3)
